RNA processing > RNA 3'-end processing > mRNA polyadenylation > Cleavage Factor II (CF-IIm) complex
Triticum dicoccoides, MapMan bin assignment (PLAZA 5.0)

Identifier: 16.3.1.5
Parent bin: RNA processing > RNA 3'-end processing > mRNA polyadenylation
Child terms with annotated genes: RNA processing > RNA 3'-end processing > mRNA polyadenylation > Cleavage Factor II (CF-IIm) complex > component Clp1 (2); RNA processing > RNA 3'-end processing > mRNA polyadenylation > Cleavage Factor II (CF-IIm) complex > component Pcf11 (4)

RNA processing > RNA 3'-end processing > mRNA polyadenylation > Cleavage Factor II (CF-IIm) complex > component Clp1 (2):
- TRIDC6AG026700
- TRIDC6BG032960

RNA processing > RNA 3'-end processing > mRNA polyadenylation > Cleavage Factor II (CF-IIm) complex > component Pcf11 (4):
LOC119294524, LOC119330932, LOC119337918, TRIDC4AG046240
